Pyridoxine 5'-phosphate biosynthesis in Oceaniferula marina

Class: Cofactor biosynthesis. Proteins placed by automatic annotation (unreviewed entries).

Sub-pathway: pyridoxine 5'-phosphate from D-erythrose 4-phosphate
Step 5 of 5: pyridoxine 5'-phosphate synthase (EC 2.6.99.2). Genes: pdxJ (HW115_03530, A0A851GHR0)
  3-amino-2-oxopropyl phosphate + 1-deoxy-D-xylulose 5-phosphate = pyridoxine 5'-phosphate + phosphate + 2 H2O + H(+) [RHEA:15265]
